Agmatine biosynthesis in Halopseudomonas pachastrellae

Class: Amine and polyamine biosynthesis. Proteins placed by automatic annotation (unreviewed entries).

Sub-pathway: agmatine from L-arginine
Step 1 of 1: arginine decarboxylase (EC 4.1.1.19). Genes: speA (BXT89_00135, A0A1S8DK80)
  L-arginine + H(+) = agmatine + CO2 [RHEA:17641]
